Enterobactin biosynthesis in Salinisphaera shabanensis E1L3A

Class: Siderophore biosynthesis. Proteins placed by automatic annotation (unreviewed entries).

Member. Genes: pptA (SSPSH_002624, U2FWA8)
  apo-[peptidyl-carrier protein] + CoA = holo-[peptidyl-carrier protein] + adenosine 3',5'-bisphosphate + H(+) [RHEA:46228]
  apo-[aryl-carrier protein] + CoA = holo-[aryl-carrier protein] + adenosine 3',5'-bisphosphate + H(+) [RHEA:48404]
